MapMan bin: Protein biosynthesis > translation elongation > eEF1 aminoacyl-tRNA binding factor activity > eEF1B eEF1A-GDP-recycling complex
Species: Setaria viridis
Database: MapMan bin assignment (PLAZA 5.0)
Identifier: 17.5.1.2
Parent bin: Protein biosynthesis > translation elongation > eEF1 aminoacyl-tRNA binding factor activity
Child terms with annotated genes: Protein biosynthesis > translation elongation > eEF1 aminoacyl-tRNA binding factor activity > eEF1B eEF1A-GDP-recycling complex > component eEF1B-beta/-delta (3); Protein biosynthesis > translation elongation > eEF1 aminoacyl-tRNA binding factor activity > eEF1B eEF1A-GDP-recycling complex > component eEF1B-gamma (3)

Protein biosynthesis > translation elongation > eEF1 aminoacyl-tRNA binding factor activity > eEF1B eEF1A-GDP-recycling complex > component eEF1B-beta/-delta (3):
LOC117842227, LOC117842827, Sevir.9G375400

Protein biosynthesis > translation elongation > eEF1 aminoacyl-tRNA binding factor activity > eEF1B eEF1A-GDP-recycling complex > component eEF1B-gamma (3):
LOC117852121 LOC117859546 LOC117853017
